Organism: Physcomitrium patens. Proteins placed by automatic annotation (unreviewed entries).

Sub-pathway: L-glutamate 5-semialdehyde from L-glutamate
Step 2 of 2: glutamate-5-semialdehyde dehydrogenase (EC 1.2.1.41); glutamate 5-kinase (EC 2.7.2.11). Genes: LOC112279186 (A0A2K1L3N8)
  L-glutamate 5-semialdehyde + phosphate + NADP(+) = L-glutamyl 5-phosphate + NADPH + H(+) [RHEA:19541]
  L-glutamate + ATP = L-glutamyl 5-phosphate + ADP [RHEA:14877]

Sub-pathway: L-glutamate 5-semialdehyde from L-ornithine
Step 1 of 1: ornithine aminotransferase (EC 2.6.1.13). Genes: LOC112291221 (A0A7I4ATY8)
  a 2-oxocarboxylate + L-ornithine = L-glutamate 5-semialdehyde + an L-alpha-amino acid [RHEA:13877]

Sub-pathway: L-proline from L-glutamate 5-semialdehyde
Step 1 of 1: pyrroline-5-carboxylate reductase (EC 1.5.1.2). Genes: LOC112287244 (A0A2K1JZ49)
  L-proline + NAD(+) = (S)-1-pyrroline-5-carboxylate + NADH + 2 H(+) [RHEA:14105]
  L-proline + NADP(+) = (S)-1-pyrroline-5-carboxylate + NADPH + 2 H(+) [RHEA:14109]

Not placed at a step:
Other members. Genes: LOC112291221 (A9SVW8)

Pathway: L-proline biosynthesis (amino-acid biosynthesis) in Physcomitrium patens.
